A KEGG organism pathway
Organism: Acinetobacter venetianus (Prokaryotes > Bacteria > other Gammaproteobacteria > Acinetobacter)
The steps and any description are KEGG's general ones. This genome's genes are matched to them by orthology.
Only part of this genome's gene assignments is listed here.

[Genes]
  alr (HWI77_16410): alanine racemase [K01775; EC 5.1.1.1]
  murF (HWI77_01295): UDP-N-acetylmuramoyl-tripeptide--D-alanyl-D-alanine ligase [K01929; EC 6.3.2.10]
  murG (HWI77_00645): UDP-N-acetylglucosamine--N-acetylmuramyl-(pentapeptide) pyrophosphoryl-undecaprenol N-acetylglucosamine transferase [K02563; EC 2.4.1.227]

This pathway is Vancomycin resistance - Acinetobacter venetianus.
KEGG pathway avz01502
Class: Human Diseases > Drug resistance: antimicrobial
